Organism: Cyanobacterium aponinum PCC 10605. Proteins placed by automatic annotation (unreviewed entries).

Sub-pathway: 7,8-dihydroneopterin triphosphate from GTP
Step 1 of 1: GTP cyclohydrolase I (EC 3.5.4.16). Genes: folE (Cyan10605_0485, K9Z1M2), folE (Cyan10605_3336, K9ZAG3)
  GTP + H2O = 7,8-dihydroneopterin 3'-triphosphate + formate + H(+) [RHEA:17473]

Pathway: 7,8-dihydroneopterin triphosphate biosynthesis (cofactor biosynthesis) in Cyanobacterium aponinum PCC 10605.
